Organism: Rattus norvegicus (translated from human by orthology)
Modification: phosphorylation
Evidence: text mining, prediction, high-throughput screens or automatic expansion of pathway diagrams; not curated as such by hand; the effect may be indirect

Proteins and sites reported downstream:
Ctnnb1: Tyr142 [REACH; PMID 17822871]

Upstream protein: Notch3